# Protein biosynthesis > ribosome biogenesis > large ribosomal subunit (LSU) > LSU proteome > component RPL23

Organism: Chlamydomonas reinhardtii
Source: MapMan bin assignment (PLAZA 5.0)

Genes assigned to this bin (1):
- CHLRE_04g211800v5 (ribosomal protein L23)

Identifier: 17.1.2.1.23
Parent bin: Protein biosynthesis > ribosome biogenesis > large ribosomal subunit (LSU) > LSU proteome
